A KEGG organism pathway
Organism: Mycobacterium simiae (Prokaryotes > Bacteria > Actinomycetota > Mycobacterium)
The steps and any description are KEGG's general ones. This genome's genes are matched to them by orthology.

## Genes
mpa (MSIM_47150): proteasome-associated ATPase [K13527]
prcA (MSIM_47210): proteasome subunit alpha [K03432; EC 3.4.25.1]
prcB (MSIM_47200): proteasome subunit beta [K03433; EC 3.4.25.1]

The pathway described above: Proteasome - Mycobacterium simiae
KEGG pathway msim03050
Class: Genetic Information Processing > Folding, sorting and degradation

The proteasome is a protein-destroying apparatus involved in many essential cellular functions, such as regulation of cell cycle, cell differentiation, signal transduction pathways, antigen processing for appropriate immune responses, stress signaling, inflammatory responses, and apoptosis. It is capable of degrading a variety of cellular proteins in a rapid and timely fashion and most substrate proteins are modified by ubiquitin before their degradation by the proteasome. The proteasome is a large protein complex consisting of a proteolytic core called the 20S particle and ancillary factors that regulate its activity in various ways. The most common form is the 26S proteasome containing one 20S core particle and two 19S regulatory particles that enable the proteasome to degrade ubiquitinated proteins by an ATP-dependent mechanism. Another form is the immunoproteasome containing two 11S regulatory particles, PA28 alpha and PA28 beta, which are induced by interferon gamma under the conditions of intensified immune response. Other regulatory particles include PA28 gamma and PA200. Although PA28 gamma also belongs to a family of activators of the 20S proteasome, it is localized within the nucleus and forms a homoheptamer. PA28 gamma has been implicated in the regulation of cell cycle progression and apoptosis. PA200 has been identified as a large nuclear protein that stimulates proteasomal hydrolysis of peptides.
